MapMan bin: Cell wall > lignin
Species: Chondrus crispus
Database: MapMan bin assignment (Mercator4 X4, Ensembl Plants 39)
Identifier: 21.6
Parent bin: Cell wall
Child terms with annotated genes: Cell wall > lignin > monolignol synthesis (1)

Cell wall > lignin > monolignol synthesis (1):
CHC_T00004504001
